A KEGG organism pathway
Organism: Porphyromonas sp. oral taxon 275 (Prokaryotes > Bacteria > Bacteroidota > Porphyromonas)
Genes are placed on KEGG's reference pathway by orthology. The organism may not use every step.

## Genes
- J4862_03830: D-alanine--D-alanine ligase [K01921; EC 6.3.2.4]
- J4862_01200: bifunctional UDP-N-acetylmuramoyl-tripeptide:D-alanyl-D-alanine ligase/alanine racemase [K01798; EC 5.1.1.1, 6.3.2.10]
- J4862_01425: UDP-N-acetylmuramoyl-tripeptide--D-alanyl-D-alanine ligase [K01929; EC 6.3.2.10]
- J4862_05490: phospho-N-acetylmuramoyl-pentapeptide-transferase [K01000; EC 2.7.8.13]
- murG (J4862_06635): undecaprenyldiphospho-muramoylpentapeptide beta-N-acetylglucosaminyltransferase [K02563; EC 2.4.1.227]

Name of this pathway: Vancomycin resistance - Porphyromonas sp. oral taxon 275
KEGG pathway porp01502
Class: Human Diseases > Drug resistance: antimicrobial

Vancomycin (VCM) is a glycopeptide antibiotic agent that inhibits the synthesis of peptidolgycan in the production of bacterial cell walls. It is active in most Gram-positive bacteria and acts by binding to the D-Ala-D-Ala C-terminus of pentapeptide, thus blocking the addition of subunits to the peptidoglycan backbone. The resistance to VCM was first described among enterococci in the late 1980s in Europe. Subsequently, vancomycin-resistant enteococci (VRE) have been observed in many countries. The genes encoding resistance are carried on plasmids that can tranfer themselves from cell to cell and on tranponsons that can jump from plamids to the chromosome. Up to now, at least six resistance operon types are characterized, namely VanA, VanB, VanC, VanD, VanE and VanG. The VanA and VanB operons are detected on plasmids or in the chromosome, whereas the rest are found in the chromosome. In addition, Streptomyces, which is non-pathogenic, non-glycopeptide-producing actinomycete, also shows high-level resistance to VCM. In Streptomyces, novel genes (vanK and vanJ) are characterized with no counterparts found in the resistance clusters of pathogenic bacteria. The expression of vancomycin resistance pathway is induced by the VanS-VanR two component system, and D-Ala-D-Lac or D-Ala-D-Ser dipsipeptides are formed in place of D-Ala-D-Ala dipeptide. Thus, VCM cannot bind to pentadepsipeptide[D-Lac] or pentadepsipeptide[D-Ser]. The D-Ala-D-Lac variation shows high levels of resistance to VCM, especially in VanA type, wheras the D-Ala-D-Ser variation shows low levels of resistance. The modified pepidoglycan can interact with cross-linking enzymes (PBPs), thus cell wall is successfully formed.
